One subsystem of EMBL GEMs Legionella drozanskii LLAP 1 ATCC 700990, a genome-scale metabolic model of Legionella drozanskii LLAP 1 ATCC 700990: 8 reactions and 8 genes.
The model file names no subsystems; reactions are grouped by the subsystem or pathway that their identifiers have in BiGG, VMH, KEGG or MetaCyc, so a group may be only a fragment of its pathway.

1. D-serine dehydrogenase
   NADP+ + D-Serine <=> 2-Aminomalonate semialdehyde + H+ + NADPH  (cytosol)
   Genes: WP_058494606.1

2. L-serine dehydrogenase, EC 1.1.1.276
   NADP+ + L-Serine <=> 2-Aminomalonate semialdehyde + H+ + NADPH  (cytosol)
   Genes: WP_058494606.1

3. Glycine hydroxymethyltransferase, reversible, EC 2.1.2.1
   L-Serine + 5,6,7,8-Tetrahydrofolate <=> Glycine + H2O + 5,10-Methylenetetrahydrofolate  (cytosol)
   Genes: WP_058495632.1

4. Glycine C-acetyltransferase, EC 2.3.1.37
   Acetyl-CoA + Glycine <=> L-2-Amino-3-oxobutanoate + CoA  (cytosol)
   Genes: WP_058495533.1 or WP_083497896.1

5. Phosphoglycerate dehydrogenase, EC 1.1.1.95
   3-Phospho-D-glycerate + NAD+ => 3-Phosphohydroxypyruvate + H+ + NADH  (cytosol)

6. Phosphoserine transaminase, EC 2.6.1.52
   3-Phosphohydroxypyruvate + L-Glutamate => 2-Oxoglutarate + O-Phospho-L-serine  (cytosol)
   Genes: WP_058494715.1

7. L-serine deaminase, EC 4.3.1.19
   L-Serine => Ammonium + Pyruvate  (cytosol)
   Genes: WP_058496116.1 or WP_058496849.1

8. L-threonine dehydrogenase, EC 1.1.1.103
   NAD+ + L-Threonine => L-2-Amino-3-oxobutanoate + H+ + NADH  (cytosol)
   Genes: WP_058495534.1

Subsystem: Glycine and Serine Metabolism